# Teichoic acid biosynthesis - Hominenteromicrobium mulieris
KEGG pathway hmb00552
Organism: Hominenteromicrobium mulieris (Prokaryotes > Bacteria > Clostridia > Hominenteromicrobium)
Derived from the reference map by orthology, which does not show that the pathway is active here.
Only part of this genome's gene assignments is listed here.
Class: Metabolism > Glycan biosynthesis and metabolism

Teichoic acids (TAs) are a class of cell surface glycopolymers found in the cell wall of Gram-positive bacteria. They are anionic polymers consisting of glycerol phosphate (GroP) or ribitol phosphate (RboP) repeat units linked by phosphodiester bonds. There are two types of teichoic acids: wall teichoic acid (WTA), which is attached to peptidoglycan by a disaccharide linkage unit, and lipoteichoic acid (LTA), which is attached to the plasma membrane by the Glc-DAG anchor. The repat units of both WTA and LTA may further be modified by glycosyl residues and/or D-alanine esters, generating structural variations.

## Reactions
UDP-D-glucose + 1,2-Diacyl-sn-glycerol => beta-Glc-DAG. UDP-D-glucose + 1,2-Diacyl-sn-glycerol <=> UDP + beta-Glc-DAG (R12898, EC 2.4.1.315). Catalysed by processive 1,2-diacylglycerol beta-glucosyltransferase: ACI0CA_13730.
UDP-D-glucose + beta-Glc-DAG => Glc2-DAG. UDP-D-glucose + beta-Glc-DAG <=> UDP + Glc2-DAG (R12899, EC 2.4.1.315). Catalysed by processive 1,2-diacylglycerol beta-glucosyltransferase: ACI0CA_13730.

## Other genes on the map
ACI0CA_10355: LCP family protein [K01005; EC 2.7.8.-]
